A KEGG organism pathway
Organism: Glycine soja (wild soybean) (Eukaryotes > Plants > Eudicots > Pea family)
Projected from a reference pathway through KEGG orthologs, so not all of it need apply to this organism.

Reaction sequence 1 (genes listed for only part of it):
Step 1: L-Methionine => S-Adenosyl-L-methionine. Orthophosphate + Diphosphate + S-Adenosyl-L-methionine <=> ATP + L-Methionine + H2O (R00177, EC 2.5.1.6). Catalysed by S-adenosylmethionine synthetase: 114370963, 114371211, 114382114, 114388379, 114392083, 114392084, 114399049, 114407105, 114407463, 114419917, 114419918.
Step 2: S-Adenosyl-L-methionine => Nicotianamine. 3 S-Adenosyl-L-methionine <=> 3 5'-Methylthioadenosine + Nicotianamine (R00075, EC 2.5.1.43). Catalysed by nicotianamine synthase: 114367111, 114387347, 114399003, 114407543, 114424311.
Step 3: Nicotianamine => 3''-Deamino-3''-oxonicotianamine. Reaction R07277. No gene is listed for this step.
Step 4: 3''-Deamino-3''-oxonicotianamine => 2'-Deoxymugineic acid. 2'-Deoxymugineic acid + NAD+ <=> 3''-Deamino-3''-oxonicotianamine + NADH + H+ (R07141, EC 1.1.1.285). Catalysed by 3''-deamino-3''-oxonicotianamine reductase: 114390590, 114390951, 114425914. Alternatively: 2'-Deoxymugineic acid + NADP+ <=> 3''-Deamino-3''-oxonicotianamine + NADPH + H+ (R07142, EC 1.1.1.285). Catalysed by 3''-deamino-3''-oxonicotianamine reductase: 114390590, 114390951, 114425914.
Step 5: 2'-Deoxymugineic acid => Mugineic acid. Reaction R07185. No gene is listed for this step.
Step 6: Mugineic acid => 3-Epihydroxymugineic acid. Reaction R07186. No gene is listed for this step.
Step 7: From the product of step 4: 2'-Deoxymugineic acid => 3-Epihydroxy-2'-deoxymugineic acid. Reaction R07187. No gene is listed for this step.
Step 8: 3-Epihydroxy-2'-deoxymugineic acid => 3-Epihydroxymugineic acid. Reaction R12826. No gene is listed for this step.

Further reactions:
- (S)-2,3-Epoxysqualene <=> beta-Amyrin (R06469, EC 5.4.99.39). Catalysed by beta-amyrin synthase: 114386344, 114406586, 114406588, 114417867, 114424383.
- beta-Amyrin => Oleanolic acid. beta-Amyrin + 3 Oxygen + 3 [Reduced NADPH---hemoprotein reductase] <=> Oleanolic acid + 3 [Oxidized NADPH---hemoprotein reductase] + 4 H2O (R10924, EC 1.14.14.126). Catalysed by beta-amyrin 28-monooxygenase: 114413490, 114422693, 114423706.
- (+)-Pinoresinol => Lariciresinol. Lariciresinol + NADP+ <=> (+)-Pinoresinol + NADPH + H+ (R10225, EC 1.23.1.1). Catalysed by pinoresinol/lariciresinol reductase: 114367117, 114369002, 114390881.
- Lariciresinol => Secoisolariciresinol. Secoisolariciresinol + NADP+ <=> Lariciresinol + NADPH + H+ (R10226, EC 1.23.1.2). Catalysed by pinoresinol/lariciresinol reductase: 114367117, 114369002, 114390881.
- (-)-Pinoresinol => (-)-Lariciresinol. (-)-Lariciresinol + NADP+ <=> (-)-Pinoresinol + NADPH + H+ (R10227, EC 1.23.1.3). Catalysed by pinoresinol/lariciresinol reductase: 114367117, 114369002, 114390881.
- (-)-Lariciresinol => (+)-Secoisolariciresinol. (+)-Secoisolariciresinol + NADP+ <=> (-)-Lariciresinol + NADPH + H+ (R10228, EC 1.23.1.4). Catalysed by pinoresinol/lariciresinol reductase: 114367117, 114369002, 114390881.
- cis-beta-D-Glucosyl-2-hydroxycinnamate => cis-2-Hydroxycinnamate. cis-beta-D-Glucosyl-2-hydroxycinnamate + H2O <=> cis-2-Hydroxycinnamate + D-Glucose (R04998, EC 3.2.1.21). Catalysed by beta-glucosidase: 114368065, 114374287, 114374511, 114374696, 114374969, 114376135, 114376228, 114376229, 114376231, 114378295, 114378593, 114379397, 114379398, 114379400, 114379401, 114379402, 114379403, 114379888, 114387507, 114387925, 114389573, 114403786, 114417009, 114419083, 114421975, 114425062; beta-glucosidase: 114368593, 114371933, 114377488, 114383032, 114388416, 114389097, 114390976, 114392824, 114396485, 114398238, 114400463, 114400567; beta-glucosidase: 114368790, 114374944, 114374945, 114380374, 114380375, 114388138, 114418660, 114420150, 114420154.
- Feruloyl-CoA => 6-Hydroxyferuloyl-CoA. Feruloyl-CoA + 2-Oxoglutarate + Oxygen <=> 6-Hydroxyferuloyl-CoA + Succinate + CO2 (R11549, EC 1.14.11.61). Catalysed by feruloyl-CoA 6-hydroxylase: 114397605, 114406404, 114418863.
- Scopoletin => Scopolin. UDP-glucose + Scopoletin <=> UDP + Scopolin (R03594, EC 2.4.1.128). Catalysed by scopoletin glucosyltransferase: 114370817, 114372513, 114375342, 114386261, 114386267, 114386289.
- Scopoletin => Fraxetin. Scopoletin + 2-Oxoglutarate + Oxygen <=> Fraxetin + Succinate + CO2 (R12222, EC 1.14.11.60). Catalysed by scopoletin 8-hydroxylase: 114423069, 114423906.
- Fraxetin => Sideretin. Fraxetin + [Reduced NADPH---hemoprotein reductase] + Oxygen <=> Sideretin + [Oxidized NADPH---hemoprotein reductase] + H2O (R12223, EC 1.14.14.164). Catalysed by fraxetin 5-hydroxylase: 114408673.
- 3-Dehydroshikimate => 3,5-Dehydroshikimate. 3-Dehydroshikimate + NADP+ <=> 3,5-Dehydroshikimate + NADPH + H+ (R12885, EC 1.1.1.25). Catalysed by 3-dehydroquinate dehydratase / shikimate dehydrogenase: 114401401, 114407653, 114413334.

This pathway is Biosynthesis of various plant secondary metabolites - Glycine soja (wild soybean).
KEGG pathway gsj00999
Class: Metabolism > Biosynthesis of other secondary metabolites
